One subsystem of EMBL GEMs Pontibacter akesuensis AKS 1T, a genome-scale metabolic model of Pontibacter akesuensis AKS 1T: 4 reactions and 6 genes.
The model file names no subsystems; reactions are grouped by the subsystem or pathway that their identifiers have in BiGG, VMH, KEGG or MetaCyc, so a group may be only a fragment of its pathway.

1. Malic enzyme (NADP), EC 1.1.1.40
   L-Malate + NADP+ → CO2 + NADPH + Pyruvate  (cytosol)
   Genes: WP_068839963.1

2. Inorganic diphosphatase, EC 3.6.1.1
   H2O + Diphosphate → H+ + 2 Phosphate  (cytosol)
   Genes: WP_068836780.1 or WP_068837385.1 or WP_068838169.1 or WP_068840092.1

3. Inorganic triphosphatase, EC 3.6.1.25
   H2O + Inorganic triphosphate → H+ + Phosphate + Diphosphate  (cytosol)
   Genes: WP_068836780.1 or WP_068838169.1

4. Phosphoenolpyruvate carboxykinase, EC 4.1.1.49
   ATP + Oxaloacetate → ADP + CO2 + Phosphoenolpyruvate  (cytosol)
   Genes: WP_068839705.1

Genes: WP_068839963.1, WP_068836780.1, WP_068837385.1, WP_068838169.1, WP_068840092.1, WP_068839705.1

Subsystem: Anaplerotic Reactions